A KEGG organism pathway
Organism: Gallaecimonas kandeliae (Prokaryotes > Bacteria > Enterobacteria > Gallaecimonas)
Derived from the reference map by orthology, which does not show that the pathway is active here.

[Reactions]
D-Fructose => D-Fructose 6-phosphate. ATP + D-Fructose <=> ADP + D-Fructose 6-phosphate (R00760, EC 2.7.1.4). Catalysed by fructokinase: PVT67_06055.
D-Fructose 1,6-bisphosphate => D-Fructose 6-phosphate. D-Fructose 1,6-bisphosphate + H2O <=> D-Fructose 6-phosphate + Orthophosphate (R00762, EC 3.1.3.11). Catalysed by fructose-1,6-bisphosphatase I: PVT67_03320.
D-Fructose 1,6-bisphosphate <=> D-Glyceraldehyde 3-phosphate. D-Fructose 1,6-bisphosphate <=> Glycerone phosphate + D-Glyceraldehyde 3-phosphate (R01068, EC 4.1.2.13). Catalysed by fructose-bisphosphate aldolase, class II: fba (PVT67_15930).
D-Glyceraldehyde 3-phosphate <=> Glycerone phosphate (R01015, EC 5.3.1.1). Catalysed by triosephosphate isomerase (TIM): tpiA (PVT67_06665).
D-Fructose 1-phosphate <=> Glycerone phosphate + D-Glyceraldehyde (R02568, EC 4.1.2.13). Catalysed by fructose-bisphosphate aldolase, class II: fba.
2-(alpha-D-Mannosyl)-3-phosphoglycerate => 2-O-(alpha-D-Mannosyl)-D-glycerate. 2-(alpha-D-Mannosyl)-3-phosphoglycerate + H2O <=> 2-O-(alpha-D-Mannosyl)-D-glycerate + Orthophosphate (R05790, EC 3.1.3.70). Catalysed by mannosyl-3-phosphoglycerate phosphatase: PVT67_14355.

This pathway is Fructose and mannose metabolism - Gallaecimonas kandeliae.
KEGG pathway gkn00051
Class: Metabolism > Carbohydrate metabolism
